Glycolysis in Rheinheimera tangshanensis

Class: Carbohydrate degradation. Proteins placed by automatic annotation (unreviewed entries).

Sub-pathway: D-glyceraldehyde 3-phosphate and glycerone phosphate from D-glucose
Step 2 of 4: glucose-6-phosphate isomerase (EC 5.3.1.9). Genes: pgi (FU839_01370, A0A5C8M7N6)
  alpha-D-glucose 6-phosphate = beta-D-fructose 6-phosphate [RHEA:11816]
Step 3 of 4: 6-phosphofructokinase (EC 2.7.1.11). Genes: FU839_09675 (A0A5C8LTR2)
  beta-D-fructose 6-phosphate + ATP = beta-D-fructose 1,6-bisphosphate + ADP + H(+) [RHEA:16109]
Step 4 of 4: fructose-bisphosphate aldolase (EC 4.1.2.13). Genes: FU839_06665 (A0A5C8M2F9)
  beta-D-fructose 1,6-bisphosphate = D-glyceraldehyde 3-phosphate + dihydroxyacetone phosphate [RHEA:14729]

Sub-pathway: D-glyceraldehyde 3-phosphate from glycerone phosphate
Step 1 of 1: triose-phosphate isomerase (EC 5.3.1.1). Genes: tpiA (FU839_16135, A0A5C8LVA1)
  D-glyceraldehyde 3-phosphate = dihydroxyacetone phosphate [RHEA:18585]

Sub-pathway: pyruvate from D-glyceraldehyde 3-phosphate
Step 2 of 5: phosphoglycerate kinase (EC 2.7.2.3). Genes: pgk (FU839_06670, A0A5C8LWC0)
  (2R)-3-phosphoglycerate + ATP = (2R)-3-phospho-glyceroyl phosphate + ADP [RHEA:14801]
Step 3 of 5: phosphoglycerate mutase (2,3-diphosphoglycerate-dependent) (EC 5.4.2.11); phosphoglycerate mutase (2,3-diphosphoglycerate-independent) (EC 5.4.2.12). Genes: gpmM (FU839_02355, A0A5C8M4I3)
  (2R)-2-phosphoglycerate = (2R)-3-phosphoglycerate [RHEA:15901]
Step 4 of 5: phosphopyruvate hydratase (EC 4.2.1.11). Genes: eno (FU839_00860, A0A5C8M375)
  (2R)-2-phosphoglycerate = phosphoenolpyruvate + H2O [RHEA:10164]
Step 5 of 5: pyruvate kinase (EC 2.7.1.40). Genes: pyk (FU839_09660, A0A5C8LWH5)
  pyruvate + ATP = phosphoenolpyruvate + ADP + H(+) [RHEA:18157]
